# Arginine and proline metabolism - Thermotoga maritima MSB8
KEGG pathway tmw00330
Organism: Thermotoga maritima MSB8 (Prokaryotes > Bacteria > Thermotogota > Thermotoga)
Derived from the reference map by orthology, which does not show that the pathway is active here.
Class: Metabolism > Amino acid metabolism

Proline biosynthesis, glutamate => proline (module M00015, complete in this genome):
1. L-Glutamate => L-Glutamyl 5-phosphate. ATP + L-Glutamate <=> ADP + L-Glutamyl 5-phosphate (R00239, EC 2.7.2.11). Catalysed by glutamate 5-kinase: THMA_0301.
2. L-Glutamyl 5-phosphate => L-Glutamate 5-semialdehyde. L-Glutamate 5-semialdehyde + Orthophosphate + NADP+ <=> L-Glutamyl 5-phosphate + NADPH + H+ (R03313, EC 1.2.1.41). Catalysed by glutamate-5-semialdehyde dehydrogenase: proA (THMA_0300).
3. L-Glutamate 5-semialdehyde <=> (S)-1-Pyrroline-5-carboxylate. L-Glutamate 5-semialdehyde <=> (S)-1-Pyrroline-5-carboxylate + H2O (R03314). Non-enzymatic.
4. (S)-1-Pyrroline-5-carboxylate <=> L-Proline. L-Proline + NADP+ <=> (S)-1-Pyrroline-5-carboxylate + NADPH + H+ (R01251, EC 1.5.1.2). Catalysed by pyrroline-5-carboxylate reductase: THMA_0592.

Polyamine biosynthesis, arginine => agmatine => putrescine => spermidine (module M00133, partly present):
1. L-Arginine => Agmatine. Reaction R00566. No gene is listed for this step.
2. Agmatine => Putrescine. Reaction R01157. No gene is listed for this step.
3. New starting compound: S-Adenosyl-L-methionine => S-Adenosylmethioninamine. S-Adenosyl-L-methionine + H+ <=> S-Adenosylmethioninamine + CO2 (R00178, EC 4.1.1.50). Catalysed by S-adenosylmethionine decarboxylase: THMA_0670.
4. S-Adenosylmethioninamine + Putrescine => Spermidine. S-Adenosylmethioninamine + Putrescine <=> 5'-Methylthioadenosine + Spermidine (R01920, EC 2.5.1.16). Catalysed by spermidine synthase: THMA_0669.

Further reactions:
  (S)-1-Pyrroline-5-carboxylate <=> L-Proline. L-Proline + NAD+ <=> (S)-1-Pyrroline-5-carboxylate + NADH + H+ (R01248, EC 1.5.1.2). Catalysed by pyrroline-5-carboxylate reductase: THMA_0592.
  L-Ornithine => Putrescine. L-Ornithine <=> Putrescine + CO2 (R00670, EC 4.1.1.17). Catalysed by ornithine decarboxylase: THMA_1923.
  4-Guanidinobutanamide => 4-Guanidinobutanoate. 4-Guanidinobutanamide + H2O <=> 4-Guanidinobutanoate + Ammonia (R03180, EC 3.5.1.4). Catalysed by amidase: THMA_0115.
  L-1-Pyrroline-3-hydroxy-5-carboxylate => Hydroxyproline. Hydroxyproline + NAD+ <=> L-1-Pyrroline-3-hydroxy-5-carboxylate + NADH + H+ (R03291, EC 1.5.1.2). Catalysed by pyrroline-5-carboxylate reductase: THMA_0592.
  L-1-Pyrroline-3-hydroxy-5-carboxylate => Hydroxyproline. Hydroxyproline + NADP+ <=> L-1-Pyrroline-3-hydroxy-5-carboxylate + NADPH + H+ (R03293, EC 1.5.1.2). Catalysed by pyrroline-5-carboxylate reductase: THMA_0592.
  L-erythro-4-Hydroxyglutamate => (4R)-4-Hydroxy-2-oxoglutarate. L-erythro-4-Hydroxyglutamate + 2-Oxoglutarate <=> (4R)-4-Hydroxy-2-oxoglutarate + L-Glutamate (R05052, EC 2.6.1.1). Catalysed by aspartate aminotransferase: THMA_1740, THMA_1280.

Modules complete in this genome:
  Proline biosynthesis, glutamate => proline (M00015)
